Target: A6HIY5
Organism: Rattus norvegicus (translated from human by orthology)
Evidence: text mining, prediction, high-throughput screens or automatic expansion of pathway diagrams; not curated as such by hand
Identifier: A6HIY5

Text-mined or predicted regulation:
- Transcription factors without a cited paper, each regulates transcription of A6HIY5: Foxa1, Gata3 [PAZAR, DoRothEA confidence D]